A KEGG organism pathway
Organism: Syntrophobotulus glycolicus (Prokaryotes > Bacteria > Clostridia > Syntrophobotulus)
Genes are placed on KEGG's reference pathway by orthology. The organism may not use every step.

Interactions and regulation (reference wiring, genes placed by orthology):
* Key: -> activation, -| inhibition, => induced expression, =| repressed expression, --- binding, -+- dissociation, ..> indirect effect, -/- lost interaction, ... state change.
* Sulfate/Thiosulfate is linked to the complex of Sgly_0503 [cysA] + Sgly_0502 [cysW] + Sgly_0501 [cysU] (relation type not given)
* Orthophosphate is linked to the complex of Sgly_0133 [pstB] + Sgly_0132 [pstA] + Sgly_0131 [pstC] + Sgly_0130 [pstS]/Sgly_2215 [pstS] (relation type not given)
* Alkanesulfonate is linked to the complex of Sgly_1441 [ssuB]/Sgly_1539 [ssuB]/Sgly_2147 [ssuB] + Sgly_1440 [ssuC]/Sgly_1538 [ssuC]/Sgly_2148 [ssuC] + Sgly_1439 [ssuA] group (Sgly_1439 [ssuA], Sgly_1543 [ssuA], Sgly_2146 [ssuA], Sgly_2509 [ssuA]) (relation type not given)
* Molybdate is linked to the complex of Sgly_0468 [modC]/Sgly_2505 [modC] + Sgly_0469 [modB]/Sgly_2506 [modB] + Sgly_0470 [modA]/Sgly_2507 [modA] (relation type not given)
* L-Cystine is linked to the complex of Sgly_1114 [tcyN] + Sgly_1105 [tcyM] + Sgly_1106 [tcyL] + Sgly_1107 [tcyK] (relation type not given)
* Betaine/Choline/L-Proline is linked to the complex of Sgly_0488 [proV] + Sgly_0489 [proW] + Sgly_0490 [proX] (relation type not given)
* L-Valine/L-Leucine/L-Isoleucine is linked to Sgly_3356 [livK] (relation type not given)
* D-Methionine is linked to the complex of Sgly_2809 [metN] + Sgly_2808 [metI] + Sgly_2807 [metQ] (relation type not given)
* Urea is linked to the complex of Sgly_2224 [urtE] + Sgly_2225 [urtD] + Sgly_2226 [urtC] + Sgly_2227 [urtB] + Sgly_2228 [urtA] (relation type not given)
* Nickel(2+) is linked to the complex of Sgly_1816 [nikE]/Sgly_2129 [nikE] + Sgly_1817 [nikD]/Sgly_2130 [nikD] + Sgly_1818 [nikC]/Sgly_2131 [nikC] + Sgly_1819 [nikB]/Sgly_2132 [nikB] + Sgly_1815 [nikA]/Sgly_2128 [nikA] (relation type not given)
* Zinc cation is linked to the complex of Sgly_0159 [znuC] + Sgly_0158 [znuB] + Sgly_0160 [znuA] (relation type not given)
* Zinc cation/Manganese/Fe2+ is linked to the complex of Sgly_1498 [troB] + Sgly_1500 [troD] + Sgly_1499 [troC] + Sgly_1497 [troA] (relation type not given)
* Cobalt ion is linked to the complex of Sgly_2896 [cbiQ]/Sgly_3327 [cbiQ] + Sgly_2898 [cbiM]/Sgly_3328 [cbiM] + Sgly_2895 [cbiO]/Sgly_3326 [cbiO] + Sgly_2897 [cbiN] (relation type not given)
* Nickel is linked to the complex of Sgly_2896 [cbiQ]/Sgly_3327 [cbiQ] + Sgly_2898 [cbiM]/Sgly_3328 [cbiM] + Sgly_2895 [cbiO]/Sgly_3326 [cbiO] (relation type not given)
* Biotin is linked to the complex of Sgly_0811 [bioN] + Sgly_0810 [bioM] + Sgly_0809 [bioY] (relation type not given)
* Biotin is linked to the complex of Sgly_1331 [ecfT]/Sgly_1477 [ecfT]/Sgly_3085 [ecfT] + Sgly_1329 [ecfA1]/Sgly_3087 [ecfA1] + Sgly_0809 [bioY] + Sgly_1330 [ecfA2]/Sgly_3086 [ecfA2] (relation type not given)

Genes:
* Sgly_0500: sulfate ABC transporter, periplasmic sulfate-binding protein [K23163]
* Sgly_0501: sulfate ABC transporter, inner membrane subunit CysT [K02046]
* Sgly_0502: sulfate ABC transporter, inner membrane subunit CysW [K02047]
* Sgly_0503: sulfate ABC transporter, ATPase subunit [K02045; EC 7.3.2.3]
* Sgly_1439: extracellular solute-binding protein family 3 [K15553]
* Sgly_1543: aliphatic sulfonates family ABC transporter, periplasmic ligand-binding protein [K15553]
* Sgly_2146: aliphatic sulfonates family ABC transporter, periplasmic ligand-binding protein [K15553]
* Sgly_2509: aliphatic sulfonates family ABC transporter, periplasmic ligand-binding protein [K15553]
* Sgly_1440: binding-protein-dependent transport systems inner membrane component [K15554]
* Sgly_1538: binding-protein-dependent transport systems inner membrane component [K15554]
* Sgly_2148: binding-protein-dependent transport systems inner membrane component [K15554]
* Sgly_1441: Taurine-transporting ATPase [K15555; EC 7.6.2.14]
* Sgly_1539: Taurine-transporting ATPase [K15555; EC 7.6.2.14]
* Sgly_2147: Taurine-transporting ATPase [K15555; EC 7.6.2.14]
* Sgly_0470: molybdenum ABC transporter, periplasmic molybdate-binding protein [K02020]
* Sgly_2507: molybdenum ABC transporter, periplasmic molybdate-binding protein [K02020]
* Sgly_0469: molybdate ABC transporter, inner membrane subunit [K02018]
* Sgly_2506: NifC-like ABC-type porter [K02018]
* Sgly_0468: Fe(3+)-transporting ATPase [K02017; EC 7.3.2.5]
* Sgly_2505: Sulfate-transporting ATPase [K02017; EC 7.3.2.5]
* Sgly_0490: Substrate-binding region of ABC-type glycine betaine transport system [K02002]
* Sgly_0489: binding-protein-dependent transport systems inner membrane component [K02001]
* Sgly_0488: glycine betaine/L-proline ABC transporter, ATPase subunit [K02000; EC 7.6.2.9]
* Sgly_0130: phosphate ABC transporter substrate-binding protein, PhoT family [K02040]
* Sgly_2215: phosphate binding protein [K02040]
* Sgly_0131: phosphate ABC transporter membrane protein 1, PhoT family [K02037]
* Sgly_0132: phosphate ABC transporter membrane protein 2, PhoT family [K02038]
* Sgly_0133: phosphate ABC transporter ATP-binding protein, PhoT family [K02036; EC 7.3.2.1]
* Sgly_1107: amino acid ABC transporter substrate-binding protein, PAAT family [K16957]
* Sgly_1106: amino acid ABC transporter membrane protein 1, PAAT family [K16958]
* Sgly_1105: amino acid ABC transporter membrane protein 2, PAAT family [K16959]
* Sgly_1114: amino acid ABC transporter ATP-binding protein, PAAT family [K16960; EC 7.4.2.1]
* Sgly_3356: Extracellular ligand-binding receptor [K01999]
* Sgly_2807: NLPA lipoprotein [K02073]
* Sgly_2808: binding-protein-dependent transport systems inner membrane component [K02072]
* Sgly_2809: Phosphonate-transporting ATPase [K02071]
* Sgly_2228: urea-binding protein [K11959]
* Sgly_2227: urea ABC transporter membrane protein [K11960]
* Sgly_2226: urea ABC transporter membrane protein [K11961]
* Sgly_2225: urea ABC transporter ATP-binding protein [K11962]
* Sgly_2224: urea ABC transporter ATP-binding protein [K11963]
* Sgly_1815: extracellular solute-binding protein family 5 [K15584]
* Sgly_2128: extracellular solute-binding protein family 5 [K15584]
* Sgly_1819: binding-protein-dependent transport systems inner membrane component [K15585]
* Sgly_2132: binding-protein-dependent transport systems inner membrane component [K15585]
* Sgly_1818: binding-protein-dependent transport systems inner membrane component [K15586]
* Sgly_2131: binding-protein-dependent transport systems inner membrane component [K15586]
* Sgly_1817: Nickel-transporting ATPase [K15587; EC 7.2.2.11]
* Sgly_2130: Nickel-transporting ATPase [K15587; EC 7.2.2.11]
* Sgly_1816: Nickel-transporting ATPase [K10824; EC 7.2.2.11]
* Sgly_2129: Fe(3+)-transporting ATPase [K10824; EC 7.2.2.11]
* Sgly_0160: periplasmic solute binding protein [K09815]
* Sgly_0158: ABC-3 protein [K09816]
* Sgly_0159: ABC transporter related protein [K09817; EC 7.2.2.20]
* Sgly_1497: periplasmic solute binding protein [K11707]
* Sgly_1499: ABC-3 protein [K11708]
* Sgly_1500: ABC-3 protein [K11709]
* Sgly_1498: Phosphonate-transporting ATPase [K11710; EC 7.2.2.5]
* Sgly_2897: Cobalt transport protein cbiN [K02009]
* Sgly_2898: cobalamin biosynthesis protein CbiM [K02007]
* Sgly_3328: cobalamin (vitamin B12) biosynthesis CbiM protein [K02007]
* Sgly_2896: cobalt ABC transporter, inner membrane subunit CbiQ [K02008]
* Sgly_3327: cobalt ABC transporter, inner membrane subunit CbiQ [K02008]
* Sgly_2895: cobalt ABC transporter, ATPase subunit [K02006]
* Sgly_3326: Phosphonate-transporting ATPase [K02006]
* Sgly_0809: BioY protein [K03523]
* Sgly_0811: cobalt transport protein [K16783]
* Sgly_0810: Polyamine-transporting ATPase [K16784; EC 7.6.2.-]
* Sgly_1331: cobalt transport protein [K16785]
* Sgly_1477: cobalt transport protein [K16785]
* Sgly_3085: cobalt transport protein [K16785]
* Sgly_1329: Polyamine-transporting ATPase [K16786; EC 7.-.-.-]
* Sgly_3087: Phosphonate-transporting ATPase [K16786; EC 7.-.-.-]
* Sgly_1330: Sulfate-transporting ATPase [K16787; EC 7.-.-.-]
* Sgly_3086: Phosphonate-transporting ATPase [K16787; EC 7.-.-.-]
* Sgly_1404: ABC-2 type transporter [K11051]
* Sgly_1405: Sulfate-transporting ATPase [K11050]
* Sgly_3249: protein of unknown function DUF214 [K09811]
* Sgly_3250: cell division ATP-binding protein FtsE [K09812]
* Sgly_0282: Xenobiotic-transporting ATPase [K14698; EC 7.-.-.-]
* Sgly_1233: Xenobiotic-transporting ATPase [K14698; EC 7.-.-.-]
* Sgly_1344: Xenobiotic-transporting ATPase [K14698; EC 7.-.-.-]
* Sgly_1576: Xenobiotic-transporting ATPase [K14698; EC 7.-.-.-]
* Sgly_1814: Xenobiotic-transporting ATPase [K14698; EC 7.-.-.-]
* Sgly_2127: Xenobiotic-transporting ATPase [K14698; EC 7.-.-.-]
* Sgly_2759: Xenobiotic-transporting ATPase [K14698; EC 7.-.-.-]
* Sgly_2799: Xenobiotic-transporting ATPase [K14698; EC 7.-.-.-]
* Sgly_2910: Xenobiotic-transporting ATPase [K14698; EC 7.-.-.-]
* Sgly_0283: Xenobiotic-transporting ATPase [K14699; EC 7.-.-.-]
* Sgly_1232: Xenobiotic-transporting ATPase [K14699; EC 7.-.-.-]
* Sgly_1345: Xenobiotic-transporting ATPase [K14699; EC 7.-.-.-]
* Sgly_1577: Xenobiotic-transporting ATPase [K14699; EC 7.-.-.-]
* Sgly_1813: Xenobiotic-transporting ATPase [K14699; EC 7.-.-.-]
* Sgly_2126: Xenobiotic-transporting ATPase [K14699; EC 7.-.-.-]
* Sgly_2758: Xenobiotic-transporting ATPase [K14699; EC 7.-.-.-]
* Sgly_2798: Xenobiotic-transporting ATPase [K14699; EC 7.-.-.-]
* Sgly_2909: Xenobiotic-transporting ATPase [K14699; EC 7.-.-.-]
* Sgly_0935: Xenobiotic-transporting ATPase [K18889]
* Sgly_1013: Xenobiotic-transporting ATPase [K18889]
* Sgly_0936: Xenobiotic-transporting ATPase [K18890]
* Sgly_1012: Xenobiotic-transporting ATPase [K18890]
* Sgly_1535: Xenobiotic-transporting ATPase [K18887]
* Sgly_3057: Xenobiotic-transporting ATPase [K18887]
* Sgly_1534: Xenobiotic-transporting ATPase [K18888]
* Sgly_3056: Xenobiotic-transporting ATPase [K18888]
* Sgly_1988: ABC transporter related protein [K19350]

Name of this pathway: ABC transporters - Syntrophobotulus glycolicus
KEGG pathway sgy02010
Class: Environmental Information Processing > Membrane transport
